L-tryptophan degradation via kynurenine pathway in Deinococcus soli (ex Cha et al. 2016)

Class: Amino-acid degradation. Proteins placed by automatic annotation (unreviewed entries).

Sub-pathway: L-kynurenine from L-tryptophan
Step 2 of 2: arylformamidase (EC 3.5.1.9). Genes: kynB (SY84_14075, A0A0F7JQ87)
  N-formyl-L-kynurenine + H2O = L-kynurenine + formate + H(+) [RHEA:13009]
